A KEGG organism pathway
Organism: Mycolicibacterium crocinum (Prokaryotes > Bacteria > Actinomycetota > Mycolicibacterium)
Genes are placed on KEGG's reference pathway by orthology. The organism may not use every step.

Genes:
* MI149_00200: peptidylprolyl isomerase [K03767; EC 5.2.1.8]

Name of this pathway: Viral life cycle - HIV-1 - Mycolicibacterium crocinum
KEGG pathway mcro03250
Class: Genetic Information Processing > Information processing in viruses
